2799636.3 (emmamglass/ProbioticsAndWomensHealth): Fatty acid biosynthesis
Organism: Catonella massiliensis
37 reactions and 17 genes.
The model file names no subsystems; reactions are grouped by the subsystem or pathway that their identifiers have in BiGG, VMH, KEGG or MetaCyc, so a group may be only a fragment of its pathway.
Identifiers like bfi:CIY_07800 are KEGG genes, often of other species, which seem to stand in for this genome's matching genes.

- (R)-3-Hydroxyoctanoyl-[acyl-carrier protein] <-> (2E)-Octenoyl-[acp] + H2O in the cytosol. Fatty-Acid Synthase (EC 2.3.1.85, 2.3.1.86, 4.2.1.58), encoded by bfi:CIY_07800.
- NAD + Octanoyl-ACP <-> NADH + H+ + (2E)-Octenoyl-[acp] in the cytosol. Trans Oct-2-Enoyl-[Acp] Reductase (EC 1.3.1.9, 2.3.1.86), encoded by eel:EUBELI_01722.
- D-3-Hydroxyhexanoyl-[acp] <-> (2E)-Hexenoyl-[acp] + H2O in the cytosol. Fatty-Acid Synthase (EC 2.3.1.85, 2.3.1.86, 4.2.1.58), encoded by bfi:CIY_07800.
- NAD + Hexanoyl-ACP <-> NADH + H+ + (2E)-Hexenoyl-[acp] in the cytosol. Trans Hex-2-Enoyl-[Acp]-Reductase (EC 1.3.1.9, 2.3.1.86), encoded by eel:EUBELI_01722.
- (R)-3-Hydroxydecanoyl-[acyl-carrier protein] <-> (2E)-Decenoyl-[acp] + H2O + H+ in the cytosol. Fatty-Acid Synthase (EC 2.3.1.85, 2.3.1.86, 4.2.1.58), encoded by bfi:CIY_07800.
- NAD + Decanoyl-ACP <-> NADH + 2 H+ + (2E)-Decenoyl-[acp] in the cytosol. 2enoyl-acp reductase (c10:0) (EC 1.3.1.9, 2.3.1.86), encoded by eel:EUBELI_01722.
- (R)-3-Hydroxybutanoyl-[acyl-carrier protein] <-> But-2-enoyl-[acyl-carrier protein] + H2O in the cytosol. Crotonoyl-[Acyl-Carrier-Protein] Hydratase (EC 4.2.1.58), encoded by bfi:CIY_07800.
- NAD + Butyryl-ACP <-> NADH + 2 H+ + But-2-enoyl-[acyl-carrier protein] in the cytosol. 2enoyl-acp reductase (c4:0) (EC 1.3.1.9, 2.3.1.86), encoded by eel:EUBELI_01722.
- D-3-Hydroxydodecanoyl-[acp] <-> (2E)-Dodecenoyl-[acp] + H2O in the cytosol. Fatty-Acid Synthase (EC 2.3.1.85, 2.3.1.86, 4.2.1.58), encoded by bfi:CIY_07800.
- NAD + Dodecanoyl-ACP <-> NADH + 2 H+ + (2E)-Dodecenoyl-[acp] in the cytosol. Trans Dodec-2-Enoyl-[Acp] Reductase (EC 1.3.1.9, 2.3.1.86), encoded by eel:EUBELI_01722.
- HMA <-> (2E)-Tetradecenoyl-[acp] + H2O in the cytosol. Fatty-Acid Synthase (EC 2.3.1.85, 2.3.1.86, 4.2.1.59), encoded by bfi:CIY_07800.
- NAD + Myristoyl-ACP <-> NADH + 2 H+ + (2E)-Tetradecenoyl-[acp] in the cytosol. C-acyltransferase(decarboxylating, oxoacyl- and enoyl-reducing) (EC 1.3.1.9, 2.3.1.86), encoded by eel:EUBELI_01722.
- R-3-hydroxypalmitoyl-acyl-carrierprotein- + 2 H+ <-> (2E)-Hexadecenoyl-[acp] + H2O in the cytosol. Fatty-Acid Synthase (EC 2.3.1.85, 2.3.1.86, 4.2.1.61), encoded by bfi:CIY_07800.
- NAD + hexadecanoyl-acp <-> NADH + H+ + (2E)-Hexadecenoyl-[acp] in the cytosol. 2enoyl-acp reductase (c16:0) (EC 1.3.1.9, 2.3.1.86), encoded by eel:EUBELI_01722.
- ATP + Acetyl-CoA + H2CO3 -> Malonyl-CoA + ADP + Phosphate + H+ in the cytosol. ACCOACr (EC 6.4.1.2), encoded by eel:EUBELI_01727 or cle:Clole_3046 or bfi:CIY_07730 or eel:EUBELI_01726.
- H+ + Malonyl-CoA + ACP <-> CoA + Malonyl-acyl-carrierprotein- in the cytosol. FabD (EC 2.3.1.39, 2.3.1.85, 2.3.1.86), encoded by obj:EIO64_13310.
- Butyryl-ACP + Malonyl-acyl-carrierprotein- <-> 3-Oxohexanoyl-[acp] + ACP + CO2 in the cytosol. 3-oxo-hexanoyl-[acyl-carrier protein] synthase (EC 2.3.1.179, 2.3.1.180, 2.3.1.41), encoded by bfi:CIY_07790.
- NADP + D-3-Hydroxyhexanoyl-[acp] <-> NADPH + 3-Oxohexanoyl-[acp] in the cytosol. 3-Hydroxyhexanoyl-[Acyl-Carrier Protein] Reductase (EC 1.1.1.100, 2.3.1.85, 2.3.1.86), encoded by eel:EUBELI_01720 or dwd:DSCW_59070 or hsd:SD1D_0356.
- Myristoyl-ACP + Malonyl-acyl-carrierprotein- <-> 3-oxohexadecanoyl-acp + CO2 + ACP in the cytosol. 3-oxoacyl-[acyl-carrier-protein] synthase (EC 2.3.1.179, 2.3.1.180, 2.3.1.41), encoded by bfi:CIY_07790.
- NADP + 2 H+ + R-3-hydroxypalmitoyl-acyl-carrierprotein- <-> NADPH + 3-oxohexadecanoyl-acp in the cytosol. (3R)-3-Hydroxypalmitoyl-[acyl-carrier-protein]:NADP+ oxidoreductase (EC 1.1.1.100, 2.3.1.85, 2.3.1.86), encoded by eel:EUBELI_01720 or dwd:DSCW_59070 or hsd:SD1D_0356.
- Octanoyl-ACP + Malonyl-acyl-carrierprotein- <-> 3-oxodecanoyl-acp + CO2 + ACP in the cytosol. 3-oxo-decanoyl-[acyl-carrier protein] synthase (EC 2.3.1.179, 2.3.1.180, 2.3.1.41), encoded by bfi:CIY_07790.
- NADP + (R)-3-Hydroxydecanoyl-[acyl-carrier protein] <-> NADPH + H+ + 3-oxodecanoyl-acp in the cytosol. (3R)-3-Hydroxydecanoyl-[acyl-carrier-protein]:NADP+ oxidoreductase (EC 1.1.1.100, 2.3.1.85, 2.3.1.86), encoded by eel:EUBELI_01720 or dwd:DSCW_59070 or hsd:SD1D_0356.
- Dodecanoyl-ACP + Malonyl-acyl-carrierprotein- <-> 3-oxotetradecanoyl-acp + CO2 + ACP in the cytosol. Beta-Ketoacyl-Acp Synthetase (EC 2.3.1.179, 2.3.1.180, 2.3.1.41), encoded by bfi:CIY_07790.
- NADP + HMA <-> NADPH + 3-oxotetradecanoyl-acp in the cytosol. 3-Oxo-Meristoyl-[Acyl-Carrier Protein] Reductase (EC 1.1.1.100, 2.3.1.85, 2.3.1.86), encoded by eel:EUBELI_01720 or dwd:DSCW_59070 or hsd:SD1D_0356.
- Hexanoyl-ACP + H+ + Malonyl-acyl-carrierprotein- <-> 3-oxooctanoyl-acp + CO2 + ACP in the cytosol. 3-oxo-octanoyl-[acyl-carrier protein] synthase (EC 2.3.1.179, 2.3.1.180, 2.3.1.41), encoded by bfi:CIY_07790.
- NADP + (R)-3-Hydroxyoctanoyl-[acyl-carrier protein] <-> NADPH + H+ + 3-oxooctanoyl-acp in the cytosol. (3R)-3-Hydroxyoctanoyl-[acyl-carrier-protein]:NADP+ oxidoreductase (EC 1.1.1.100, 2.3.1.85, 2.3.1.86), encoded by eel:EUBELI_01720 or dwd:DSCW_59070 or hsd:SD1D_0356.
- Acetyl-ACP + Malonyl-acyl-carrierprotein- <-> Acetoacetyl-ACP + CO2 + ACP in the cytosol. Acetoacetyl-[Acyl-Carrier Protein] Synthase (EC 2.3.1.179, 2.3.1.180, 2.3.1.41), encoded by bfi:CIY_07790.
- NADP + (R)-3-Hydroxybutanoyl-[acyl-carrier protein] <-> NADPH + Acetoacetyl-ACP in the cytosol. (3R)-3-Hydroxybutanoyl-[acyl-carrier protein]:NADP+ oxidoreductase (EC 1.1.1.100, 2.3.1.85, 2.3.1.86), encoded by eel:EUBELI_01720 or dwd:DSCW_59070 or hsd:SD1D_0356.
- Decanoyl-ACP + Malonyl-acyl-carrierprotein- <-> 3-oxododecanoyl-acp + CO2 + ACP in the cytosol. 3-oxo-dodecanoyl-[acyl-carrier protein] synthase (EC 2.3.1.179, 2.3.1.180, 2.3.1.41), encoded by bfi:CIY_07790.
- NADP + D-3-Hydroxydodecanoyl-[acp] <-> NADPH + 3-oxododecanoyl-acp in the cytosol. 3-Oxo-Dodecanoyl-[Acyl-Carrier Protein] Reductase (EC 1.1.1.100, 2.3.1.85, 2.3.1.86), encoded by eel:EUBELI_01720 or dwd:DSCW_59070 or hsd:SD1D_0356.
- hexadecanoyl-acp + H+ + Malonyl-acyl-carrierprotein- <-> 3-Oxostearoyl-[acp] + CO2 + ACP in the cytosol. 3-Oxoacyl-[Acyl-Carrier-Protein] Synthase Homolog (EC 2.3.1.-, 2.3.1.179, 2.3.1.41), encoded by bfi:CIY_07790.
- H2O + Octanoyl-ACP <-> octanoate + H+ + ACP in the cytosol. Fatty-Acyl-Acp Hydrolase (N-C8:0) (EC 3.1.2.-, 3.1.2.14), encoded by bhan:CGC63_14810.
- H2O + Decanoyl-ACP <-> Decanoate + H+ + ACP in the cytosol. Fatty-Acyl-Acp Hydrolase (N-C10:0) (EC 3.1.2.-, 3.1.2.14), encoded by bhan:CGC63_14810.
- H2O + Dodecanoyl-ACP <-> ddca + H+ + ACP in the cytosol. 3.1.2.21-RXN (EC 3.1.2.14), encoded by bhan:CGC63_14810.
- H2O + hexadecanoyl-acp <-> Palmitate + ACP in the cytosol. Oleoyl-[acyl-carrier-protein] hydrolase (EC 2.3.1.85, 3.1.2.14), no gene assigned.
- Palmitate + ATP + CoA -> Palmitoyl-CoA + PPi + AMP + H+ in the cytosol. Acyl-Coenzyme A Ligase (EC 6.2.1.3), encoded by ghl:GM160_03620 or dao:Desac_2817 or bgm:CAL15_20670 or css:Cst_c10700 or fgo:C4N16_05650.
- Acetyl-CoA + ACP <-> CoA + Acetyl-ACP in the cytosol. acetyl-CoA:[acyl-carrier-protein] S-acetyltransferase (EC 2.3.1.179, 2.3.1.180, 2.3.1.38), no gene assigned.